One subsystem of Path2Models BMID000000141750, a genome-scale metabolic model of gamma proteobacterium HdN1: 3 reactions and 1 gene.
The model assigns no subsystems; reactions are grouped by the KEGG pathway of their KEGG reaction, so a group may be only a fragment of its pathway. Arrows are two-way because the pipeline did not curate directions.

1. Glycocholate amidohydrolase, EC 3.5.1.24
   glycocholate + H2O ⇌ glycine + cholate  (intracellular)

2. 3alpha,7alpha,12alpha-trihydroxy-5beta-cholestan-26-oyl-CoA 25-epimerase, EC 5.1.99.4
   (25R)-3alpha,7alpha,12alpha-trihydroxy-5beta-cholestan-26-oyl-CoA(4-) ⇌ (25S)-3α,7α,12α-trihydroxy-5β-cholestanoyl-CoA  (intracellular)
   Genes: MetaCyc_GIWA_1037_MONOMER

3. 3alpha,7alpha-dihydroxy-5beta-cholestanoyl-CoA 25-epimerase, EC 5.1.99.4
   (25R)-3alpha,7alpha-dihydroxy-5beta-cholestan-26-oyl-CoA(4-) ⇌ (25S)-3α,7α-dihydroxy-5β-cholestanoyl-CoA  (intracellular)
   Genes: MetaCyc_GIWA_1037_MONOMER

Subsystem: Primary bile acid biosynthesis